Cytoskeleton organisation > microtubular network > microtubule Tubulin heterodimer formation > Augmin gamma-Tubulin Ring Complex recruiting complex > component AUG6
Oryza sativa ssp. indica, MapMan bin assignment (PLAZA 5.0)

Identifier: 20.1.2.2.6
Parent bin: Cytoskeleton organisation > microtubular network > microtubule Tubulin heterodimer formation > Augmin gamma-Tubulin Ring Complex recruiting complex

Genes assigned to this bin (1):
- OsR498G0203608300.01
